A KEGG organism pathway
Organism: Croceicoccus naphthovorans (Prokaryotes > Bacteria > Alphaproteobacteria > Croceicoccus)
The steps and any description are KEGG's general ones. This genome's genes are matched to them by orthology.
Only part of this genome's gene assignments is listed here.

## Reactions
* Daidzin => Daidzein. Daidzin + H2O <=> Daidzein + beta-D-Glucose (R13051, EC 3.2.1.21). Catalysed by beta-glucosidase: AB433_11050.
* Genistin => Genistein. Genistin + H2O <=> Genistein + beta-D-Glucose (R13052, EC 3.2.1.21). Catalysed by beta-glucosidase: AB433_11050.
* Isoquercitrin => Quercetin. Isoquercitrin + H2O <=> Quercetin + beta-D-Glucose (R13065, EC 3.2.1.21). Catalysed by beta-glucosidase: AB433_11050.
* Naringenin 7-O-beta-D-glucoside => Naringenin. Naringenin 7-O-beta-D-glucoside + H2O <=> Naringenin + beta-D-Glucose (R13081, EC 3.2.1.21). Catalysed by beta-glucosidase: AB433_11050.

This pathway is Degradation of flavonoids - Croceicoccus naphthovorans.
KEGG pathway cna00946
Class: Metabolism > Biosynthesis of other secondary metabolites
